Acylcarnitine 7-Methylicosanoylcarnitine (SMP0123714, PW125170)

Organism: Homo sapiens
Category: Metabolite Pathway / Metabolic

Reactions among these elements
1. Malonyl-CoA => Acetyl-CoA + Carbon dioxide; catalysed by Malonyl-CoA decarboxylase, mitochondrial (MLYCD)
2. Acetyl-CoA + L-Carnitine <=> L-Acetylcarnitine + Coenzyme A; catalysed by Carnitine O-acetyltransferase (CRAT)
3. L-Acetylcarnitine + L-Carnitine => Acetyl-CoA + Coenzyme A; catalysed by Carnitine O-acetyltransferase (CRAT)
4. Acetyl-CoA => Malonyl-CoA; catalysed by Acetyl-CoA carboxylase 1 (ACACA)

Proteins
Carnitine O-palmitoyltransferase 1, liver isoform (CPT1A, P50416); Long-chain fatty acid transport protein 1 (SLC27A1, Q6PCB7); Mitochondrial carnitine/acylcarnitine carrier protein (SLC25A20, O43772); Long-chain-fatty-acid--CoA ligase 1 (ACSL1, P33121); Acetyl-CoA carboxylase 1 (ACACA, Q13085); Malonyl-CoA decarboxylase, mitochondrial (MLYCD, O95822); Carnitine O-palmitoyltransferase 2, mitochondrial (CPT2, P23786); Carnitine O-acetyltransferase (CRAT, P43155); Transporter

Genes in the diagram
SLC22A5

Compounds and other labels in the diagram
Acetyl-CoA; Adenosine monophosphate; Adenosine triphosphate; Biotin; Carbon dioxide; Coenzyme A; Fatty Acids; L-Acetylcarnitine; L-Carnitine; Magnesium; Malonyl-CoA; Manganese; Pyrophosphate

Description
7-Methylicosanoylcarnitine is an acylcarnitine. The general role of acylcarnitines is to transport acyl-groups, organic acids and fatty acids, from the cytoplasm into the mitochondria so that they can be broken down to produce energy. As part of this process, 7-methylicosanoic acid is first transported into the cell via the long-chain fatty acid transport protein 1 (FATP1). Once inside the cell it undergoes a reaction to form an acyl-CoA derivative called 7-methylicosanoyl-CoA. This reaction is facilitated by the long-chain fatty-acid CoA ligase 1 protein, which adds a CoA moiety to appropriate acyl groups. Many acyl-CoA groups will then further react with other zwitterionic compounds such as carnitine (to form acylcarnitines) and amino acids (to form acyl amides). The carnitine needed to form acylcarnitines inside the cell is transported into the cell by the organic cation/carnitine transporter 2. In forming an acylcarnitine derivative, 7-methylicosanoyl-CoA reacts with L-carnitine to form 7-methylicosanoylcarnitine. This reaction is catalyzed by carnitine O-palmitoyltransferase. This enzyme resides in the mitochondrial outer membrane. While this reaction takes place, the 7-methylicosanoylcarnitine is moved into the mitochondrial intermembrane space. Following the reaction, the newly synthesized acylcarnitine is transported into the mitochondrial matrix by a mitochondrial carnitine/acylcarnitine carrier protein found in the mitochondrial inner membrane. Once in the matrix, 7-methylicosanoylcarnitine can react with the carnitine O-palmitoyltransferase 2 enzyme found in the mitochondrial inner membrane to once again form 7-methylicosanoyl-CoA and L-carnitine. 7-Methylicosanoyl-CoA then enters into the mitochondrial beta-oxidation pathway to form aceytl-CoA. Acetyl-CoA can go on to enter the TCA cycle, or it can react with L-carnitine to form L-acetylcarnitine in a reaction catalyzed by Carnitine O-acetyltransferase. This reaction can occur in both directions, and L-acetylcarnitine and CoA can react to form acetyl-CoA and L-carnitine in certain circumstances. Finally, acetyl-CoA in the cytosol can be catalyzed by acetyl-CoA carboxylase 1 to form malonyl-CoA, which inhibits the action of carnitine O-palmitoyltransferase 1, thereby preventing 7-methylicosanoylcarnitine from forming and thereby preventing it from being transported into the mitochondria.

References
PMID 1607358, PMID 8584017, PMID 14702039, PMID 12189492, PMID 7892212